RNA processing > messenger ribonucleoparticle (mRNP) export > TREX/THO mRNP trafficking complex > THO subcomplex > component THOC5
Cenchrus purpureus, MapMan bin assignment (PLAZA 5.0)

Identifier: 16.10.1.1.4
Parent bin: RNA processing > messenger ribonucleoparticle (mRNP) export > TREX/THO mRNP trafficking complex > THO subcomplex

Genes assigned to this bin (3):
- GWHGAORA060857
- GWHGAORA025401
- GWHGAORA060923
